Glycine biosynthesis in Domibacillus mangrovi

Class: Amino-acid biosynthesis. Proteins placed by automatic annotation (unreviewed entries).

Sub-pathway: glycine from L-serine
Step 1 of 1: glycine hydroxymethyltransferase (EC 2.1.2.1). Genes: glyA (BLL40_04520, A0A1Q5P5P4)
  (6R)-5,10-methylene-5,6,7,8-tetrahydrofolate + glycine + H2O = (6S)-5,6,7,8-tetrahydrofolate + L-serine [RHEA:15481]
